EMBL GEMs Deinococcus marmoris DSM 12784: Histidine metabolism
Organism: Deinococcus marmoris DSM 12784
14 reactions and 16 genes.
The model file names no subsystems; reactions are grouped by the subsystem or pathway that their identifiers have in BiGG, VMH, KEGG or MetaCyc, so a group may be only a fragment of its pathway.

reaction | equation | compartment | EC | gene rule | PMID
Allantoate amidinohydrolase  reversible | Allantoate + H2O <=> (-)-Ureidoglycolate + Urea | cytosol | 3.5.3.4 | WP_029482697.1 | -
N-Formyl-L-glutamate amidohydrolase | H2O + N-Formyl-L-glutamate => Formate + L-Glutamate + 2 H+ | cytosol | 3.5.1.68 | WP_051655491.1 | -
Histidinol-phosphate transaminase | L-Glutamate + 3-(Imidazol-4-yl)-2-oxopropyl phosphate => 2-Oxoglutarate + L-Histidinol phosphate | cytosol | 2.6.1.9 | WP_029480461.1 | -
Histidinol-phosphatase | H2O + L-Histidinol phosphate => L-Histidinol + Phosphate | cytosol | 3.1.3.15 | WP_029480303.1 or WP_029481860.1 | -
Histidinol dehydrogenase | H2O + L-Histidinol + 2 NAD+ => 3 H+ + L-Histidine + 2 NADH | cytosol | 1.1.1.23 | WP_051655249.1 | -
Histidase r | L-Histidine => Ammonium + Urocanate | cytosol | 4.3.1.3 | WP_029481761.1 | -
Urocanase | H2O + Urocanate => 4-Imidazolone-5-propanoate | cytosol | 4.2.1.49 | WP_029481770.1 | -
Imidazolonepropionase | H2O + 4-Imidazolone-5-propanoate => H+ + N-Formimidoyl-L-glutamate | cytosol | 3.5.2.7 | WP_029481763.1 | -
1-(5-phosphoribosyl)-5-[(5-phosphoribosylamino)methylideneamino)imidazole-4-carboxamide isomerase | 1-(5-Phosphoribosyl)-5-[(5-phosphoribosylamino)methylideneamino]imidazole-4-carboxamide <=> 5-[(5-phospho-1-deoxyribulos-1-ylamino)methylideneamino]-1-(5-phosphoribosyl)imidazole-4-carboxamide | cytosol | 5.3.1.16 | WP_029483733.1 | -
Imidazole-glycerol-3-phosphate synthase | L-Glutamine + 5-[(5-phospho-1-deoxyribulos-1-ylamino)methylideneamino]-1-(5-phosphoribosyl)imidazole-4-carboxamide => 5-Amino-1-(5-Phospho-D-ribosyl)imidazole-4-carboxamide + D-erythro-1-(Imidazol-4-yl)glycerol 3-phosphate + L-Glutamate + H+ | cytosol | 4.1.3.- | WP_029484686.1 and WP_034413981.1 | -
Imidazoleglycerol-phosphate dehydratase | D-erythro-1-(Imidazol-4-yl)glycerol 3-phosphate => H2O + 3-(Imidazol-4-yl)-2-oxopropyl phosphate | cytosol | 4.2.1.19 | WP_029484687.1 | -
Phosphoribosylpyrophosphate synthetase | ATP + Alpha-D-Ribose 5-phosphate <=> AMP + H+ + 5-Phospho-alpha-D-ribose 1-diphosphate | cytosol | 2.7.6.1 | WP_051655402.1 | -
ATP phosphoribosyltransferase | ATP + 5-Phospho-alpha-D-ribose 1-diphosphate => Diphosphate + 1-(5-Phosphoribosyl)-ATP | cytosol | 2.4.2.17 | WP_029482850.1 | -
Phosphoribosyl-ATP pyrophosphatase | H2O + 1-(5-Phosphoribosyl)-ATP => H+ + Diphosphate + 1-(5-Phosphoribosyl)-AMP | cytosol | 3.6.1.31 | WP_029481137.1 | -